MapMan bin: Protein translocation > chloroplast > inner envelope Sec2 post-import insertion system
Species: Amborella trichopoda
Database: MapMan bin assignment (PLAZA 5.0)
Identifier: 23.1.4
Parent bin: Protein translocation > chloroplast
Child terms with annotated genes: Protein translocation > chloroplast > inner envelope Sec2 post-import insertion system > component SecA2 (1); Protein translocation > chloroplast > inner envelope Sec2 post-import insertion system > component SecY2 (1); Protein translocation > chloroplast > inner envelope Sec2 post-import insertion system > component SecE2 (1)

Protein translocation > chloroplast > inner envelope Sec2 post-import insertion system > component SecA2 (1):
ATR0584G059

Protein translocation > chloroplast > inner envelope Sec2 post-import insertion system > component SecY2 (1):
ATR0626G344

Protein translocation > chloroplast > inner envelope Sec2 post-import insertion system > component SecE2 (1):
ATR0598G093
